Pathway: Benzoate degradation - Ferroglobus placidus
KEGG pathway fpl00362
Organism: Ferroglobus placidus (Prokaryotes > Archaea > Methanobacteriota > Ferroglobus)
The steps and any description are KEGG's general ones. This genome's genes are matched to them by orthology.
Class: Metabolism > Xenobiotics biodegradation and metabolism

## Benzoyl-CoA degradation, benzoyl-CoA => 3-hydroxypimeloyl-CoA (module M00541, partly present)
(1) Benzoyl-CoA => Cyclohexa-1,5-diene-1-carbonyl-CoA. Benzoyl-CoA + Reduced ferredoxin + 2 ATP + 2 H2O <=> Cyclohexa-1,5-diene-1-carbonyl-CoA + Oxidized ferredoxin + 2 Orthophosphate + 2 ADP (R02451, EC 1.3.7.8). Catalysed by benzoyl-CoA reductase subunit C: Ferp_1184; benzoyl-CoA reductase subunit B: Ferp_1185; benzoyl-CoA reductase subunit A: Ferp_1187; benzoyl-CoA reductase subunit D: Ferp_1186.
(2) Cyclohexa-1,5-diene-1-carbonyl-CoA <=> 6-Hydroxycyclohex-1-ene-1-carbonyl-CoA. Cyclohexa-1,5-diene-1-carbonyl-CoA + H2O <=> 6-Hydroxycyclohex-1-ene-1-carbonyl-CoA (R05597, EC 4.2.1.100). Catalysed by cyclohexa-1,5-dienecarbonyl-CoA hydratase: Ferp_1031.
(3) 6-Hydroxycyclohex-1-ene-1-carbonyl-CoA => 6-Oxocyclohex-1-ene-1-carbonyl-CoA. Reaction R05581. No gene is listed for this step.
(4) 6-Oxocyclohex-1-ene-1-carbonyl-CoA => 3-Hydroxypimeloyl-CoA. Reaction R05594. No gene is listed for this step.

## Further reactions
- 2-Hydroxycyclohexane-1-carbonyl-CoA => 2-Oxocyclohexane-1-carbonyl-CoA. 2-Hydroxycyclohexane-1-carbonyl-CoA + NAD+ <=> 2-Oxocyclohexane-1-carbonyl-CoA + NADH + H+ (R05582, EC 1.1.1.-). Catalysed by 2-hydroxycyclohexanecarboxyl-CoA dehydrogenase: Ferp_1233.
- 2-Oxocyclohexane-1-carbonyl-CoA => Pimeloyl-CoA. 2-Oxocyclohexane-1-carbonyl-CoA + H2O <=> Pimeloyl-CoA (R05592, EC 3.1.2.-). Catalysed by 2-ketocyclohexanecarboxyl-CoA hydrolase: Ferp_1040.
- 2-Oxo-2,3-dihydrofuran-5-acetate => 3-Oxoadipate. 2-Oxo-2,3-dihydrofuran-5-acetate + H2O <=> 3-Oxoadipate (R02991, EC 3.1.1.24). Catalysed by 3-oxoadipate enol-lactonase: Ferp_0905.
- 2-Hydroxymuconate <=> gamma-Oxalocrotonate (R03966, EC 5.3.2.6). Catalysed by 4-oxalocrotonate tautomerase: Ferp_1001.
- (S)-3-Hydroxybutanoyl-CoA => Acetoacetyl-CoA. (S)-3-Hydroxybutanoyl-CoA + NADP+ <=> Acetoacetyl-CoA + NADPH + H+ (R01976, EC 1.1.1.157). Catalysed by 3-hydroxybutyryl-CoA dehydrogenase: Ferp_1002, Ferp_2322.
- Acetoacetyl-CoA => Acetyl-CoA. 2 Acetyl-CoA <=> CoA + Acetoacetyl-CoA (R00238, EC 2.3.1.9). Catalysed by acetyl-CoA C-acetyltransferase: Ferp_0978, Ferp_1004, Ferp_1036, Ferp_1189, Ferp_1944, Ferp_2323, Ferp_2450, Ferp_2554, Ferp_2555.
- Glutaconyl-1-CoA => Crotonoyl-CoA. Glutaconyl-1-CoA <=> Crotonoyl-CoA + CO2 (R03028, EC 1.3.8.6, 7.2.4.5). Catalysed by glutaconyl-CoA/methylmalonyl-CoA decarboxylase subunit gamma: Ferp_0982, Ferp_1835.
